Haecon_GEMv0.2 (haecon-GEM): Omega-3 fatty acid metabolism
Organism: Haemonchus contortus
51 reactions and 17 genes.

1. MAR02472, EC 1.14.19.-
   H+ + linolenoyl-CoA + NADPH + O2 -> (6Z,9Z,12Z,15Z)-octadecatetraenoyl-CoA + 2 H2O + NADP+  (cytosol)
   Genes: V3C99_010365

2. MAR02475, EC 2.3.1.199
   (6Z,9Z,12Z,15Z)-octadecatetraenoyl-CoA + H+ + malonyl-CoA -> 3-keto-eicosa-8,11,14,17-all-cis-tetraenoyl-CoA + CO2 + CoA  (cytosol)
   Genes: V3C99_007688
   Evidence: PMID 10970790

3. MAR02480, EC 4.2.1.134
   3(S)-hydroxy-all-cis-8,11,14,17-eicosatetraenoyl-CoA -> eicosa-(2E,8Z,11Z,14Z,17Z)-pentaenoyl-CoA + H2O  (cytosol)
   Genes: V3C99_000500 or V3C99_017723
   Evidence: PMID 10970790

4. MAR02482, EC 1.3.1.93
   eicosa-(2E,8Z,11Z,14Z,17Z)-pentaenoyl-CoA + H+ + NADPH -> (8Z,11Z,14Z,17Z)-eicosatetraenoyl-CoA + NADP+  (cytosol)
   Genes: V3C99_012046
   Evidence: PMID 10970790

5. MAR02484, EC 1.14.19.-
   (8Z,11Z,14Z,17Z)-eicosatetraenoyl-CoA + H+ + NADPH + O2 -> (5Z,8Z,11Z,14Z,17Z)-eicosapentaenoyl-CoA + 2 H2O + NADP+  (cytosol)
   Genes: V3C99_010365

6. MAR02486, EC 2.3.1.199
   (5Z,8Z,11Z,14Z,17Z)-eicosapentaenoyl-CoA + H+ + malonyl-CoA -> 3-oxo-docosa-7,10,13,16,19-all-cis-pentaenoyl-CoA + CO2 + CoA  (cytosol)
   Genes: V3C99_007688
   Evidence: PMID 10970790

7. MAR02515, EC 2.3.1.199
   (8Z,11Z,14Z,17Z)-eicosatetraenoyl-CoA + H+ + malonyl-CoA -> 3-oxo-docosa-10,13,16,19-all-cis-tetraenoyl-CoA + CO2 + CoA  (cytosol)
   Genes: V3C99_007688
   Evidence: PMID 10970790

8. MAR02491, EC 4.2.1.134
   3(S)-hydroxy-docosa-7,10,13,16,19-all-cis-pentaenoyl-CoA -> 2-trans-7,10,13,16,19-all-cis-docosahexaenoyl-CoA + H2O  (cytosol)
   Genes: V3C99_000500 or V3C99_017723
   Evidence: PMID 10970790

9. MAR02493, EC 1.3.1.93
   2-trans-7,10,13,16,19-all-cis-docosahexaenoyl-CoA + H+ + NADPH -> (7Z,10Z,13Z,16Z,19Z)-docosapentaenoyl-CoA + NADP+  (cytosol)
   Genes: V3C99_012046
   Evidence: PMID 10970790

10. MAR02495
   (7Z,10Z,13Z,16Z,19Z)-docosapentaenoyl-CoA + H+ + NADPH + O2 -> (4Z,7Z,10Z,13Z,16Z,19Z)-docosahexaenoyl-CoA + 2 H2O + NADP+  (cytosol)

11. MAR02497, EC 2.3.1.199
   (7Z,10Z,13Z,16Z,19Z)-docosapentaenoyl-CoA + H+ + malonyl-CoA -> CO2 + CoA + 3-oxo-all-cis-6,9,12,15,18-tetracosapentaenoyl-CoA  (cytosol)
   Genes: V3C99_007688
   Evidence: PMID 10970790

12. MAR02501, EC 4.2.1.134
   3(S)-hydroxy-tetracosa-9,12,15,18,21-all-cis-pentaenoyl-CoA -> 2-trans-9,12,15,18,21-all-cis-tetracosahexaenoyl-CoA + H2O  (cytosol)
   Genes: V3C99_000500 or V3C99_017723
   Evidence: PMID 10970790

13. MAR02503, EC 1.3.1.93
   2-trans-9,12,15,18,21-all-cis-tetracosahexaenoyl-CoA + H+ + NADPH -> (9Z,12Z,15Z,18Z,21Z)-tetracosapentaenoyl-CoA + NADP+  (cytosol)
   Genes: V3C99_012046
   Evidence: PMID 10970790

14. MAR02505, EC 1.14.19.3
   (9Z,12Z,15Z,18Z,21Z)-tetracosapentaenoyl-CoA + H+ + NADH + O2 -> (6Z,9Z,12Z,15Z,18Z,21Z)-tetracosahexaenoyl-CoA + 2 H2O + NAD+  (cytosol)
   Genes: V3C99_010365

15. MAR02510, EC 1.3.3.6
   (6Z,9Z,12Z,15Z,18Z,21Z)-tetracosahexaenoyl-CoA + FAD -> delta2-THA-CoA + FADH2  (peroxisome)
   Genes: V3C99_007326 or V3C99_009513
   Evidence: PMID 11734209

16. MAR02511, EC 4.2.1.17
   delta2-THA-CoA + H2O -> 3-hydroxy-THA-CoA  (peroxisome)
   Genes: V3C99_005832 and V3C99_013502
   Evidence: PMID 11734209

17. MAR02512, EC 1.1.1.35, 1.1.1.211
   3-hydroxy-THA-CoA + NAD+ -> 3-keto-THA-CoA + H+ + NADH  (peroxisome)
   Genes: V3C99_000507 and V3C99_011642
   Evidence: PMID 11734209

18. (4Z,7Z,10Z,13Z,16Z,19Z)-docosahexaenoyl-CoA:acetyl-CoA C-acyltransferase, EC 2.3.1.16
   3-keto-THA-CoA + CoA -> (4Z,7Z,10Z,13Z,16Z,19Z)-docosahexaenoyl-CoA + acetyl-CoA  (peroxisome)
   Genes: V3C99_000507 and V3C99_015297
   Evidence: PMID 11734209

19. MAR02518, EC 4.2.1.134
   3(S)-hydroxy-docosa-10,13,16,19-all-cis-tetraenoyl-CoA -> H2O + trans,cis,cis,cis,cis-2,10,13,16,19-docosapentaenoyl-CoA  (cytosol)
   Genes: V3C99_000500 or V3C99_017723
   Evidence: PMID 10970790

20. MAR02520, EC 1.3.1.93
   H+ + NADPH + trans,cis,cis,cis,cis-2,10,13,16,19-docosapentaenoyl-CoA -> 10,13,16,19-docosatetraenoyl-CoA + NADP+  (cytosol)
   Genes: V3C99_012046
   Evidence: PMID 10970790

21. MAR02522, EC 2.3.1.199
   10,13,16,19-docosatetraenoyl-CoA + H+ + malonyl-CoA -> 3-oxo-tetracosa-12,15,18,21-all-cis-tetraenoyl-CoA + CO2 + CoA  (cytosol)
   Genes: V3C99_007688
   Evidence: PMID 10970790

22. MAR02526, EC 4.2.1.134
   3(S)-hydroxy-tetracosa-12,15,18,21-all-cis-tetraenoyl-CoA -> H2O + trans,cis,cis,cis,cis-2,12,15,18,21-tetracosapentaenoyl-CoA  (cytosol)
   Genes: V3C99_000500 or V3C99_017723
   Evidence: PMID 10970790

23. MAR02528, EC 1.3.1.93
   H+ + NADPH + trans,cis,cis,cis,cis-2,12,15,18,21-tetracosapentaenoyl-CoA -> 12,15,18,21-tetracosatetraenoyl-CoA + NADP+  (cytosol)
   Genes: V3C99_012046
   Evidence: PMID 10970790

24. MAR02530, EC 2.3.1.199
   H+ + linolenoyl-CoA + malonyl-CoA -> 3-oxoeicosa-cis,cis,cis-11,14,17-trienoyl-CoA + CO2 + CoA  (cytosol)
   Genes: V3C99_007688
   Evidence: PMID 10970790

25. MAR02535, EC 4.2.1.134
   (3S)-hydroxy-eicosa-cis,cis,cis-11,14,17-trienoyl-CoA -> H2O + trans,cis,cis,cis-2,11,14,17-eicosatetraenoyl-CoA  (cytosol)
   Genes: V3C99_000500 or V3C99_017723
   Evidence: PMID 10970790

26. MAR02537, EC 1.3.1.93
   H+ + NADPH + trans,cis,cis,cis-2,11,14,17-eicosatetraenoyl-CoA -> (11Z,14Z,17Z)-eicosatrienoyl-CoA + NADP+  (cytosol)
   Genes: V3C99_012046
   Evidence: PMID 10970790

27. MAR02540, EC 2.3.1.199
   (11Z,14Z,17Z)-eicosatrienoyl-CoA + H+ + malonyl-CoA -> 3-oxo-docosa-13,16,19-all-cis-trienoyl-CoA + CO2 + CoA  (cytosol)
   Genes: V3C99_007688
   Evidence: PMID 10970790

28. MAR02542, EC 4.2.1.134
   3(S)-hydroxy-docosa-13,16,19-all-cis-trienoyl-CoA -> H2O + trans,cis,cis,cis-2,13,16,19-docosatetraenoyl-CoA  (cytosol)
   Genes: V3C99_000500 or V3C99_017723
   Evidence: PMID 10970790

29. MAR02543, EC 1.3.1.93
   H+ + NADPH + trans,cis,cis,cis-2,13,16,19-docosatetraenoyl-CoA -> 13,16,19-docosatrienoyl-CoA + NADP+  (cytosol)
   Genes: V3C99_012046
   Evidence: PMID 10970790

30. MAR02545
   5(S)-HEPE + H2O <-> 5(S)-HpEPE + 2 H+  (cytosol)
   Evidence: PMID 6330066

31. MAR02549
   5(S)-HpEPE <-> H2O + leukotriene A5  (cytosol)
   Evidence: PMID 8847485

32. MAR02550
   H2O + leukotriene A5 -> 5,12-dihydroxy-(6E)-LTB5  (cytosol)
   Evidence: PMID 8847485

33. MAR02551, EC 3.3.2.6
   H2O + leukotriene A5 <-> leukotriene B5  (cytosol)
   Genes: V3C99_009824
   Evidence: PMID 6330066, 6096400

34. MAR02556, EC 2.3.2.2
   H2O + leukotriene C5 <-> glutamate + leukotriene D5  (cytosol)
   Genes: V3C99_005104
   Evidence: PMID 6096400, 6330066

35. MAR02559
   15(S)-HEPE + H2O <-> 15(S)-HpEPE + 2 H+  (cytosol)
   Evidence: PMID 11034610

36. MAR02560
   15(R)-HEPE + H2O <-> 15(R)-HpEPE + 2 H+  (cytosol)

37. MAR02558
   15(R)-HpEPE -> 15(S)-HpEPE  (cytosol)

38. MAR02562, EC 3.3.2.9, 3.3.2.10
   5(S),6(S)-epoxy-15(R)-HEPE + H2O -> 15-epi-lipoxin B5  (cytosol)
   Genes: V3C99_016268
   Evidence: PMID 11034610

39. MAR02563, EC 3.3.2.9, 3.3.2.10
   5(S),6(S)-epoxy-15(R)-HEPE + H2O -> 15-epi-lipoxin A5  (cytosol)
   Genes: V3C99_016268
   Evidence: PMID 11034610

40. MAR02567
   15(R)-HEPE + H2O <-> 15(R)-HpEPE + 2 H+  (nucleus)

41. MAR02571
   15(R)-HEPE + H2O <-> 15(R)-HpEPE + 2 H+  (endoplasmic reticulum)

42. MAR02573, EC 3.3.2.9, 3.3.2.10
   5(S),6(S)-epoxy-15(R)-HEPE + H2O -> 15-epi-lipoxin A5  (endoplasmic reticulum)
   Genes: V3C99_016268
   Evidence: PMID 11034610

43. MAR02574, EC 3.3.2.9, 3.3.2.10
   5(S),6(S)-epoxy-15(R)-HEPE + H2O -> 15-epi-lipoxin B5  (endoplasmic reticulum)
   Genes: V3C99_016268
   Evidence: PMID 11034610

44. MAR02577
   15(R)-HEPE + H2O <-> 15(R)-HpEPE + 2 H+  (peroxisome)

45. MAR02579, EC 3.3.2.9, 3.3.2.10
   5(S),6(S)-epoxy-15(R)-HEPE + H2O -> 15-epi-lipoxin A5  (peroxisome)
   Genes: V3C99_016268
   Evidence: PMID 11034610

46. MAR02580, EC 3.3.2.9, 3.3.2.10
   5(S),6(S)-epoxy-15(R)-HEPE + H2O -> 15-epi-lipoxin B5  (peroxisome)
   Genes: V3C99_016268
   Evidence: PMID 11034610

47. MAR02581, EC 1.14.99.1
   EPA + H+ + NADPH + 2 O2 -> H2O + NADP+ + PGH3  (cytosol)
   Genes: V3C99_016534

48. MAR02583, EC 5.3.99.3
   PGH3 <-> prostaglandin E3  (cytosol)
   Genes: V3C99_018914
   Evidence: PMID 12234478

49. MAR02582, EC 1.14.99.1
   EPA + H+ + NADPH + 2 O2 -> H2O + NADP+ + PGH3  (nucleus)
   Genes: V3C99_016534

50. MAR02584, EC 5.3.99.3
   PGH3 <-> prostaglandin E3  (nucleus)
   Genes: V3C99_018914
   Evidence: PMID 12234478

51. MAR02587
   5,12,18R-TriHEPE <-> 5,6-epoxy,(18R)-HEPE + H2O  (cytosol)
   Evidence: PMID 11034610

Genes: V3C99_010365, V3C99_007688, V3C99_000500, V3C99_017723, V3C99_012046, V3C99_007326, V3C99_009513, V3C99_005832, V3C99_013502, V3C99_000507, V3C99_011642, V3C99_015297, V3C99_009824, V3C99_005104, V3C99_016268, V3C99_016534, V3C99_018914